Organism: Mycolicibacterium holsaticum. Proteins placed by automatic annotation (unreviewed entries).

Sub-pathway: cob(II)yrinate a,c-diamide from precorrin-2 (aerobic route)
Step 9 of 10: hydrogenobyrinic acid a,c-diamide synthase (glutamine-hydrolyzing) (EC 6.3.5.9). Genes: cobB (BHQ17_15255, A0A1E3RSN4)
  hydrogenobyrinate + 2 L-glutamine + 2 ATP + 2 H2O = hydrogenobyrinate a,c-diamide + 2 L-glutamate + 2 ADP + 2 phosphate + 2 H(+) [RHEA:12544]

Sub-pathway: adenosylcobalamin from cob(II)yrinate a,c-diamide
Step 2 of 7: corrinoid adenosyltransferase (EC 2.5.1.17). Genes: BHQ17_22730 (A0A1E3R6Q0)
  2 cob(II)alamin + reduced [electron-transfer flavoprotein] + 2 ATP = 2 adenosylcob(III)alamin + 2 triphosphate + oxidized [electron-transfer flavoprotein] + 3 H(+) [RHEA:28671]
  2 cob(II)yrinate a,c diamide + reduced [electron-transfer flavoprotein] + 2 ATP = 2 adenosylcob(III)yrinate a,c-diamide + 2 triphosphate + oxidized [electron-transfer flavoprotein] + 3 H(+) [RHEA:11528]
Step 5 of 7: adenosylcobinamide-phosphate guanylyltransferase (EC 2.7.7.62); adenosylcobinamide kinase (EC 2.7.1.156). Genes: BHQ17_21155 (A0A1E3R8P0)
  adenosylcob(III)inamide phosphate + GTP + H(+) = adenosylcob(III)inamide-GDP + diphosphate [RHEA:22712]
  adenosylcob(III)inamide + GTP = adenosylcob(III)inamide phosphate + GDP + H(+) [RHEA:15765]
  adenosylcob(III)inamide + ATP = adenosylcob(III)inamide phosphate + ADP + H(+) [RHEA:15769]
Step 7 of 7: adenosylcobinamide-GDP ribazoletransferase (EC 2.7.8.26). Genes: cobS (BHQ17_21145, A0A1E3R8N1)
  alpha-ribazole + adenosylcob(III)inamide-GDP = adenosylcob(III)alamin + GMP + H(+) [RHEA:16049]
  alpha-ribazole 5'-phosphate + adenosylcob(III)inamide-GDP = adenosylcob(III)alamin 5'-phosphate + GMP + H(+) [RHEA:23560]

Not placed at a step:
Other members. Genes: BHQ17_16190 (A0A1E3RS27), BHQ17_16220 (A0A1E3RS65), BHQ17_16225 (A0A1E3RSA8), BHQ17_16185 (A0A1E3RTD9)

Pathway: adenosylcobalamin biosynthesis (cofactor biosynthesis) in Mycolicibacterium holsaticum.
